YY1
Organism: Homo sapiens

Predicted complexes listed under this subunit:
ZNF24, YY1, ZNF638, ZNF830, OR8B2 [Havugimana2012]